# Cysteine and methionine metabolism - Fibrobacter succinogenes
KEGG pathway fsu00270
Organism: Fibrobacter succinogenes (Prokaryotes > Bacteria > Fibrobacterota > Fibrobacter)
The steps and any description are KEGG's general ones. This genome's genes are matched to them by orthology.
Class: Metabolism > Amino acid metabolism

Cysteine and methionine are sulfur-containing amino acids. Cysteine is synthesized from serine through different pathways in different organism groups. In bacteria and plants, cysteine is converted from serine (via acetylserine) by transfer of hydrogen sulfide. In animals, methionine-derived homocysteine is used as sulfur source and its condensation product with serine (cystathionine) is converted to cysteine. Cysteine is metabolized to pyruvate in multiple routes. Methionine is an essential amino acid, which animals cannot synthesize. In bacteria and plants, methionine is synthesized from aspartate. S-Adenosylmethionine (SAM), synthesized from methionine and ATP, is a methyl group donor in many important transfer reactions including DNA methylation for regulation of gene expression. SAM may also be used to regenerate methionine in the methionine salvage pathway.

Cysteine biosynthesis, serine => cysteine (module M00021, complete in this genome):
(1) L-Serine <=> O-Acetyl-L-serine. L-Serine + Acetyl-CoA <=> O-Acetyl-L-serine + CoA (R00586, EC 2.3.1.30). Catalysed by serine O-acetyltransferase: Fisuc_0422, Fisuc_0173.
(2) O-Acetyl-L-serine + Hydrogen sulfide => L-Cysteine. O-Acetyl-L-serine + Hydrogen sulfide <=> L-Cysteine + Acetate (R00897, EC 2.5.1.47). Catalysed by cysteine synthase: Fisuc_1072, Fisuc_0494, Fisuc_1080, Fisuc_0623, Fisuc_1091, Fisuc_1095.

Methionine biosynthesis, aspartate => homoserine => methionine (module M00017, partly present):
(1) L-Aspartate => 4-Phospho-L-aspartate. ATP + L-Aspartate <=> ADP + 4-Phospho-L-aspartate (R00480, EC 2.7.2.4). Catalysed by aspartate kinase: Fisuc_1374.
(2) 4-Phospho-L-aspartate => L-Aspartate 4-semialdehyde. L-Aspartate 4-semialdehyde + Orthophosphate + NADP+ <=> 4-Phospho-L-aspartate + NADPH + H+ (R02291, EC 1.2.1.11). Catalysed by aspartate-semialdehyde dehydrogenase: Fisuc_2964.
(3) L-Aspartate 4-semialdehyde <=> L-Homoserine. L-Homoserine + NAD+ <=> L-Aspartate 4-semialdehyde + NADH + H+ (R01773, EC 1.1.1.3). Catalysed by homoserine dehydrogenase: Fisuc_2253. Alternatively: L-Homoserine + NADP+ <=> L-Aspartate 4-semialdehyde + NADPH + H+ (R01775, EC 1.1.1.3). Catalysed by homoserine dehydrogenase: Fisuc_2253.
(4) L-Homoserine <=> O-Succinyl-L-homoserine. Succinyl-CoA + L-Homoserine <=> CoA + O-Succinyl-L-homoserine (R01777, EC 2.3.1.46). Catalysed by homoserine O-acetyltransferase/O-succinyltransferase: Fisuc_3113.
(5) O-Succinyl-L-homoserine => L-Cystathionine. Reaction R03260. No gene is listed for this step.
(6) From the product of step 3: L-Homoserine => O-Phospho-L-homoserine. Reaction R01771. No gene is listed for this step.
(7) O-Phospho-L-homoserine => L-Cystathionine. Reaction R13363. No gene is listed for this step.
(8) L-Cystathionine => L-Homocysteine. L-Cystathionine + H2O <=> L-Homocysteine + Ammonia + Pyruvate (R01286, EC 4.4.1.13). Catalysed by cysteine-S-conjugate beta-lyase: Fisuc_1079; cysteine-S-conjugate beta-lyase: Fisuc_1098.
(9) L-Homocysteine => L-Methionine. 5-Methyltetrahydrofolate + L-Homocysteine <=> Tetrahydrofolate + L-Methionine (R00946, EC 2.1.1.13). Catalysed by 5-methyltetrahydrofolate--homocysteine methyltransferase: Fisuc_1165. Alternatively: 5-Methyltetrahydropteroyltri-L-glutamate + L-Homocysteine <=> Tetrahydropteroyltri-L-glutamate + L-Methionine (R04405, EC 2.1.1.14). Catalysed by 5-methyltetrahydropteroyltriglutamate--homocysteine methyltransferase: Fisuc_1351.

Methionine degradation (module M00035, partly present):
(1) L-Methionine => S-Adenosyl-L-methionine. Orthophosphate + Diphosphate + S-Adenosyl-L-methionine <=> ATP + L-Methionine + H2O (R00177, EC 2.5.1.6). Catalysed by S-adenosylmethionine synthetase: Fisuc_2786.
(2) S-Adenosyl-L-methionine => S-Adenosyl-L-homocysteine. S-Adenosyl-L-methionine + DNA cytosine <=> S-Adenosyl-L-homocysteine + 5-Methylcytosine in DNA (R04858, EC 2.1.1.37). Catalysed by DNA (cytosine-5)-methyltransferase 1: Fisuc_0930.
(3) S-Adenosyl-L-homocysteine => L-Homocysteine. S-Adenosyl-L-homocysteine + H2O <=> Adenosine + L-Homocysteine (R00192, EC 3.13.2.1). Catalysed by adenosylhomocysteinase: Fisuc_1286.
(4) L-Serine + L-Homocysteine => L-Cystathionine. Reaction R01290. No gene is listed for this step.

Further reactions:
S-Adenosylmethioninamine => 5'-Methylthioadenosine. S-Adenosylmethioninamine + Putrescine <=> 5'-Methylthioadenosine + Spermidine (R01920, EC 2.5.1.16). Catalysed by spermidine synthase: Fisuc_1164.
Methanethiol => L-Methionine. O-Acetyl-L-homoserine + Methanethiol <=> L-Methionine + Acetate (R00651, EC 2.5.1.49). Catalysed by O-acetylhomoserine (thiol)-lyase: Fisuc_0155, Fisuc_0162, Fisuc_1071, Fisuc_1126.
5'-Methylthioadenosine => 5'-S-Methyl-5'-thioinosine. 5'-Methylthioadenosine + H2O <=> 5'-S-Methyl-5'-thioinosine + Ammonia (R09660, EC 3.5.4.31). Catalysed by 5-methylthioadenosine/S-adenosylhomocysteine deaminase: Fisuc_3115.
L-Aspartate 4-semialdehyde => L-Homocysteine. Hydrogen sulfide + L-Aspartate 4-semialdehyde + 2 Reduced ferredoxin + 2 H+ <=> L-Homocysteine + H2O + 2 Oxidized ferredoxin (R12505, EC 2.8.1.16). Catalysed by L-aspartate semialdehyde sulfurtransferase ferredoxin: Fisuc_2123.
S-Inosyl-L-homocysteine => S-Adenosyl-L-homocysteine. S-Adenosyl-L-homocysteine + H2O <=> S-Inosyl-L-homocysteine + Ammonia (R00193, EC 3.5.4.28). Catalysed by 5-methylthioadenosine/S-adenosylhomocysteine deaminase: Fisuc_3115.
L-Homoserine => O-Acetyl-L-homoserine. Acetyl-CoA + L-Homoserine <=> CoA + O-Acetyl-L-homoserine (R01776, EC 2.3.1.31). Catalysed by homoserine O-acetyltransferase/O-succinyltransferase: Fisuc_3113.
O-Acetyl-L-homoserine => L-Homocysteine. O-Acetyl-L-homoserine + Hydrogen sulfide <=> L-Homocysteine + Acetate (R01287, EC 2.5.1.49). Catalysed by O-acetylhomoserine (thiol)-lyase: Fisuc_0155, Fisuc_0162, Fisuc_1071, Fisuc_1126.
O-Acetyl-L-homoserine => L-Homocysteine. O-Acetyl-L-homoserine + Thiosulfate + Thioredoxin + H+ <=> L-Homocysteine + Sulfite + Thioredoxin disulfide + Acetate (R02026). Catalysed by O-acetylhomoserine (thiol)-lyase: Fisuc_0155, Fisuc_0162, Fisuc_1071, Fisuc_1126.
2-Oxobutanoate <=> (S)-2-Aminobutanoate. (S)-2-Aminobutanoate + 2-Oxoglutarate <=> 2-Oxobutanoate + L-Glutamate (R10991, EC 2.6.1.42). Catalysed by branched-chain amino acid aminotransferase: Fisuc_0649.
L-Cysteine <=> Pyruvate. L-Cysteine + H2O <=> Hydrogen sulfide + Pyruvate + Ammonia (R00782, EC 4.4.1.13). Catalysed by cysteine-S-conjugate beta-lyase: Fisuc_1079; cysteine-S-conjugate beta-lyase: Fisuc_1098.
3-Sulfino-L-alanine => 3-Sulfinylpyruvate. 3-Sulfino-L-alanine + 2-Oxoglutarate <=> 3-Sulfinylpyruvate + L-Glutamate (R02619, EC 2.6.1.1). Catalysed by aspartate aminotransferase: Fisuc_0116.
L-Cysteine <=> Mercaptopyruvate. L-Cysteine + 2-Oxoglutarate <=> Mercaptopyruvate + Glutamate (R00896, EC 2.6.1.1). Catalysed by aspartate aminotransferase: Fisuc_0116.
L-Cysteate <=> 3-Sulfopyruvate. L-Cysteate + 2-Oxoglutarate <=> 3-Sulfopyruvate + L-Glutamate (R02433, EC 2.6.1.1). Catalysed by aspartate aminotransferase: Fisuc_0116.
D-Cysteine => Pyruvate. D-Cysteine + H2O <=> Hydrogen sulfide + Ammonia + Pyruvate (R01874, EC 4.4.1.15). Catalysed by D-cysteine desulfhydrase: Fisuc_2650.
L-Cystine => Thiocysteine. L-Cystine + H2O <=> Pyruvate + Ammonia + Thiocysteine (R02408, EC 4.4.1.13). Catalysed by cysteine-S-conjugate beta-lyase: Fisuc_1079; cysteine-S-conjugate beta-lyase: Fisuc_1098.
O-Phospho-L-serine <=> 3-Phosphonooxypyruvate. O-Phospho-L-serine + 2-Oxoglutarate <=> 3-Phosphonooxypyruvate + L-Glutamate (R04173, EC 2.6.1.52). Catalysed by phosphoserine aminotransferase: Fisuc_0581.
3-Phosphonooxypyruvate <=> 3-Phospho-D-glycerate. 3-Phospho-D-glycerate + NAD+ <=> 3-Phosphonooxypyruvate + NADH + H+ (R01513, EC 1.1.1.95). Catalysed by D-3-phosphoglycerate dehydrogenase / 2-oxoglutarate reductase: Fisuc_2392, Fisuc_2660.
O-Phospho-L-serine => L-Cysteine. O-Phospho-L-serine + Hydrogen sulfide <=> L-Cysteine + Orthophosphate (R07274, EC 2.5.1.47). Catalysed by cysteine synthase: Fisuc_1072, Fisuc_0494, Fisuc_1080, Fisuc_0623, Fisuc_1091, Fisuc_1095.
(2R)-3-Sulfolactate <=> 3-Sulfopyruvate. (2R)-3-Sulfolactate + NAD+ <=> 3-Sulfopyruvate + NADH + H+ (R07136, EC 1.1.1.37). Catalysed by malate dehydrogenase: Fisuc_2615.

Compounds on the reference map, across all species:
S-Adenosyl-L-methionine; S-Adenosyl-L-homocysteine; Pyruvate; L-Alanine; L-Aspartate; Glutathione; Sulfate; L-Serine; L-Methionine; Sulfite; L-Cysteine; 2-Oxobutanoate; L-Homocysteine; 5'-Methylthioadenosine; 3-Phospho-D-glycerate; L-Homoserine; Hydrogen sulfide; Methanethiol; L-Aspartate 4-semialdehyde; L-Cystine; L-Cysteate; 3-Sulfino-L-alanine; D-Cysteine; Mercaptopyruvate; O-Acetyl-L-serine; O-Phospho-L-serine; O-Acetyl-L-homoserine; O-Succinyl-L-homoserine; S-Adenosylmethioninamine; 4-Methylthio-2-oxobutanoic acid; 1-Aminocyclopropane-1-carboxylate; L-Homocystine; Thiocysteine; Dehydroalanine; L-Cystathionine; (S)-2-Aminobutanoate; L-Methionine S-oxide; 4-Phospho-L-aspartate; 5-Methylthio-D-ribose; N-Formylmethionine; 3-Phosphonooxypyruvate; S-Inosyl-L-homocysteine; S-Ribosyl-L-homocysteine; S-Methyl-5-thio-D-ribose 1-phosphate; S-Methyl-5-thio-D-ribulose 1-phosphate; Nicotianamine; Aminoacyl-L-methionine; S-Glutathionyl-L-cysteine; 3-Sulfinylpyruvate; 3-Sulfopyruvate; 3-Mercaptolactate; S-Sulfo-L-cysteine; Ethylene; 3-(Methylthio)propanoate; Sulfur dioxide; 1-Deoxy-D-xylulose 5-phosphate; HSO3-; (S)-3-Sulfolactate; (2R)-3-Sulfolactate; 1,2-Dihydroxy-5-(methylthio)pent-1-en-3-one; 2,3-Diketo-5-methylthiopentyl-1-phosphate; 2-Hydroxy-3-keto-5-methylthiopentenyl-1-phosphate; N-Acyl-L-homoserine lactone; 5'-S-Methyl-5'-thioinosine; gamma-L-Glutamyl-L-2-aminobutyrate; Ophthalmate; S-Methyl-1-thio-D-xylulose 5-phosphate

Modules complete in this genome:
Cysteine biosynthesis, serine => cysteine (M00021)

Related pathways:
Glycolysis / Gluconeogenesis; Alanine, aspartate and glutamate metabolism; Glycine, serine and threonine metabolism; Valine, leucine and isoleucine biosynthesis; Taurine and hypotaurine metabolism; Glutathione metabolism; Pyruvate metabolism; Propanoate metabolism; Pantothenate and CoA biosynthesis; Terpenoid backbone biosynthesis; Sulfur metabolism
